Carbohydrate-active enzymes of one genome, by CAZy family (locus or protein name [GenBank protein]).
Glycoside Hydrolases (GH) in 19 proteins; GlycosylTransferases (GT) in 38 proteins; Polysaccharide Lyases (PL) in 1 proteins; Carbohydrate Esterases (CE) in 3 proteins; Carbohydrate-Binding Modules (CBM) in 4 proteins

GH3 (1): FF32_14225 [AIA75958.1]
GH13 (3): FF32_12860 [AIA75699.1]; FF32_12890 [AIA75705.1]; FF32_18750 [AIA76809.1]
GH20 (1): FF32_11255 [AIA75407.1]
GH23 (2): FF32_02470 [AIA73741.1]; FF32_17730 [AIA76614.1]
GH23+CBM50 (1): FF32_14695 [AIA76042.1]
GH32 (1): FF32_12985 [AIA75723.1]
GH73 (1): FF32_06700 [AIA74543.1]
GH103 (2): FF32_00150 [AIA73303.1]; FF32_13655 [AIA75849.1]
GH104 (1): FF32_15775 [AIA76241.1]
GH186 (1): FF32_10810 [AIA75321.1]
GHnc (3): FF32_03740 [AIA73979.1]; FF32_17240 [AIA76517.1]; FF32_13660 [AIA75850.1]
GT1 (1): FF32_08550 [AIA74887.1]
GT2 (7): FF32_06320 [AIA74477.1]; FF32_08980 [AIA74970.1]; FF32_09705 [AIA75111.1]; FF32_10805 [AIA75320.1]; FF32_16310 [AIA76342.1]; FF32_18330 [AIA76732.1]; FF32_16325 [AIA76345.1]
GT2+GT4 (1): FF32_18340 [AIA76734.1]
GT4 (7): FF32_00350 [AIA73339.1]; FF32_06325 [AIA74478.1]; FF32_07510 [AIA74695.1]; FF32_10780 [AIA75315.1]; FF32_11215 [AIA75399.1]; FF32_16090 [AIA76301.1]; FF32_16330 [AIA76346.1]
GT4+GT4 (1): FF32_18440 [AIA76750.1]
GT4+GT4+GT4 (1): FF32_18405 [AIA76745.1]
GT9 (2): FF32_06310 [AIA74475.1]; FF32_06340 [AIA74481.1]
GT19 (1): FF32_08875 [AIA74951.1]
GT26 (1): FF32_18555 [AIA76772.1]
GT28 (1): FF32_17430 (MurG) [AIA76554.1]
GT30 (1): FF32_06350 [AIA74483.1]
GT32 (2): FF32_18550 [AIA76771.1]; FF32_18830 [AIA76825.1]
GT51 (2): FF32_09620 [AIA75094.1]; FF32_01460 (MtgA) [AIA73550.1]
GT81 (1): FF32_18805 [AIA76820.1]
GT84+GH189+GH94 (1): FF32_01145 [AIA73492.1]
GT107+GT107 (1): FF32_18225 [AIA76711.1]
GT119 (2): FF32_13650 [AIA75848.1]; FF32_17435 [AIA76555.1]
GT121 (2): FF32_18530 [AIA76768.1]; FF32_16400 [AIA76360.1]
GTnc (2): FF32_18335 [AIA76733.1]; FF32_06330 [AIA74479.1]
PLnc (1): FF32_18435 [AIA76749.1]
CE4 (1): FF32_02040 [AIA73665.1]
CE9 (1): FF32_11230 [AIA75402.1]
CE11 (1): FF32_17395 [AIA76548.1]
CBM50 (2): FF32_01600 [AIA73578.1]; FF32_17810 [AIA76630.1]
CBM50+CBM50 (1): FF32_15510 [AIA76192.1]

This is Halomonas campaniensis LS21.